Pathway: Biosynthesis of unsaturated fatty acids - Sphingorhabdus sp. YGSMI21
KEGG pathway sphy01040
Organism: Sphingorhabdus sp. YGSMI21 (Prokaryotes > Bacteria > Alphaproteobacteria > Sphingorhabdus)
Projected from a reference pathway through KEGG orthologs, so not all of it need apply to this organism.
Class: Metabolism > Lipid metabolism

Reactions:
  Palmitoyl-CoA => Hexadecanoic acid. Palmitoyl-CoA + H2O <=> CoA + Hexadecanoic acid (R01274, EC 3.1.2.2, 3.1.2.20, 3.1.2.-). Catalysed by acyl-CoA thioesterase I: CHN51_13660; acyl-CoA thioesterase II: CHN51_15065; acyl-CoA thioesterase: CHN51_01535, CHN51_15225.
  Stearoyl-CoA => Oleoyl-CoA. Stearoyl-CoA + 2 Ferrocytochrome b5 + Oxygen + 2 H+ <=> Oleoyl-CoA + 2 Ferricytochrome b5 + 2 H2O (R02222, EC 1.14.19.1). Catalysed by stearoyl-CoA desaturase (Delta-9 desaturase): CHN51_09905, CHN51_14225.
  Palmitoyl-CoA => Palmitoleoyl-CoA. Palmitoyl-CoA + 2 Ferrocytochrome b5 + Oxygen + 2 H+ <=> Palmitoleoyl-CoA + 2 Ferricytochrome b5 + 2 H2O (R12173, EC 1.14.19.1). Catalysed by stearoyl-CoA desaturase (Delta-9 desaturase): CHN51_09905, CHN51_14225.
